A KEGG organism pathway
Organism: Allostella humosa (Prokaryotes > Bacteria > Alphaproteobacteria > Allostella)
Genes are placed on KEGG's reference pathway by orthology. The organism may not use every step.

Reaction sequence 1
1) Sedoheptulose 7-phosphate <=> D-glycero-beta-D-manno-Heptose 7-phosphate (R05645, EC 5.3.1.28). Catalysed by D-sedoheptulose 7-phosphate isomerase: gmhA (STHU_52490).
2) D-glycero-beta-D-manno-Heptose 7-phosphate => D-glycero-beta-D-manno-Heptose 1,7-bisphosphate. ATP + D-glycero-beta-D-manno-Heptose 7-phosphate <=> ADP + D-glycero-beta-D-manno-Heptose 1,7-bisphosphate (R05646, EC 2.7.1.167). Catalysed by D-beta-D-heptose 7-phosphate kinase / D-beta-D-heptose 1-phosphate adenosyltransferase: hldE (STHU_52500).
3) D-glycero-beta-D-manno-Heptose 1,7-bisphosphate => D-glycero-beta-D-manno-Heptose 1-phosphate. D-glycero-beta-D-manno-Heptose 1,7-bisphosphate + H2O <=> D-glycero-beta-D-manno-Heptose 1-phosphate + Orthophosphate (R05647, EC 3.1.3.82). Catalysed by D-glycero-D-manno-heptose 1,7-bisphosphate phosphatase: STHU_49100.
4) D-glycero-beta-D-manno-Heptose 1-phosphate => ADP-D-glycero-beta-D-manno-heptose. ATP + D-glycero-beta-D-manno-Heptose 1-phosphate <=> Diphosphate + ADP-D-glycero-beta-D-manno-heptose (R05644, EC 2.7.7.70). Catalysed by D-beta-D-heptose 7-phosphate kinase / D-beta-D-heptose 1-phosphate adenosyltransferase: hldE.
5) ADP-D-glycero-beta-D-manno-heptose <=> ADP-L-glycero-beta-D-manno-heptose (R05176, EC 5.1.3.20). Catalysed by ADP-L-glycero-D-manno-heptose 6-epimerase: hldD (STHU_47700).

Reaction sequence 2
1) D-Glucose 1-phosphate => dTDP-glucose. dTTP + D-Glucose 1-phosphate <=> Diphosphate + dTDP-glucose (R02328, EC 2.7.7.24). Catalysed by glucose-1-phosphate thymidylyltransferase: STHU_36960.
2) dTDP-glucose => dTDP-4-oxo-6-deoxy-D-glucose. dTDP-glucose <=> dTDP-4-oxo-6-deoxy-D-glucose + H2O (R06513, EC 4.2.1.46). Catalysed by dTDP-glucose 4,6-dehydratase: STHU_36980.
3) dTDP-4-oxo-6-deoxy-D-glucose <=> dTDP-4-dehydro-beta-L-rhamnose (R06514, EC 5.1.3.13). Catalysed by dTDP-4-dehydrorhamnose 3,5-epimerase: STHU_36990.
4) dTDP-4-dehydro-beta-L-rhamnose => dTDP-L-rhamnose. dTDP-L-rhamnose + NADP+ <=> dTDP-4-dehydro-beta-L-rhamnose + NADPH + H+ (R02777, EC 1.1.1.133). Catalysed by dTDP-4-dehydrorhamnose reductase: STHU_01630, STHU_36970.

Reaction sequence 3
1) GDP-mannose => GDP-4-dehydro-6-deoxy-D-mannose. GDP-mannose <=> GDP-4-dehydro-6-deoxy-D-mannose + H2O (R00888, EC 4.2.1.47). Catalysed by GDPmannose 4,6-dehydratase: gmd_1 (STHU_12970), gmd_2 (STHU_48440).
2) GDP-4-dehydro-6-deoxy-D-mannose => GDP-L-fucose. GDP-L-fucose + NADP+ <=> GDP-4-dehydro-6-deoxy-D-mannose + NADPH + H+ (R05692, EC 1.1.1.271). Catalysed by GDP-L-fucose synthase: fcl (STHU_48450).

Reaction sequence 4 (genes listed for only part of it)
1) D-Ribulose 5-phosphate <=> D-Arabinose 5-phosphate. D-Arabinose 5-phosphate <=> D-Ribulose 5-phosphate (R01530, EC 5.3.1.13). Catalysed by arabinose-5-phosphate isomerase: STHU_00780.
2) D-Arabinose 5-phosphate => 3-Deoxy-D-manno-octulosonate 8-phosphate. 3-Deoxy-D-manno-octulosonate 8-phosphate + Orthophosphate <=> Phosphoenolpyruvate + D-Arabinose 5-phosphate + H2O (R03254, EC 2.5.1.55). Catalysed by 2-dehydro-3-deoxyphosphooctonate aldolase (KDO 8-P synthase): kdsA (STHU_25710).
3) 3-Deoxy-D-manno-octulosonate 8-phosphate => 3-Deoxy-D-manno-octulosonate. Reaction R03350. No gene is listed for this step.
4) 3-Deoxy-D-manno-octulosonate => CMP-3-deoxy-D-manno-octulosonate. CTP + 3-Deoxy-D-manno-octulosonate <=> Diphosphate + CMP-3-deoxy-D-manno-octulosonate (R03351, EC 2.7.7.38). Catalysed by 3-deoxy-manno-octulosonate cytidylyltransferase (CMP-KDO synthetase): kdsB (STHU_52190).

Reaction sequence 5 (genes listed for only part of it)
1) Sedoheptulose 7-phosphate <=> D-glycero-alpha-D-manno-Heptose 7-phosphate (R09769, EC 5.3.1.28). Catalysed by D-sedoheptulose 7-phosphate isomerase: gmhA.
2) D-glycero-alpha-D-manno-Heptose 7-phosphate => D-glycero-alpha-D-manno-Heptose 1,7-bisphosphate. Reaction R09770. No gene is listed for this step.
3) D-glycero-alpha-D-manno-Heptose 1,7-bisphosphate => D-glycero-alpha-D-manno-Heptose 1-phosphate. D-glycero-alpha-D-manno-Heptose 1,7-bisphosphate + H2O <=> D-glycero-alpha-D-manno-Heptose 1-phosphate + Orthophosphate (R09771, EC 3.1.3.83). Catalysed by D-glycero-D-manno-heptose 1,7-bisphosphate phosphatase: STHU_49100.
4) D-glycero-alpha-D-manno-Heptose 1-phosphate => GDP-D-glycero-alpha-D-manno-heptose. Reaction R09772. No gene is listed for this step.

Further reactions
* UDP-glucose => UDP-glucuronate. UDP-glucose + H2O + 2 NAD+ <=> UDP-glucuronate + 2 NADH + 2 H+ (R00286, EC 1.1.1.22). Catalysed by UDPglucose 6-dehydrogenase: STHU_36670.
* CDP-4-dehydro-6-deoxy-D-glucose => CDP-4-dehydro-3,6-dideoxy-D-glucose. CDP-4-dehydro-3,6-dideoxy-D-glucose + NAD+ + H2O <=> CDP-4-dehydro-6-deoxy-D-glucose + NADH + H+ (R03391, EC 1.17.1.1). Catalysed by CDP-4-dehydro-6-deoxyglucose reductase, E3: STHU_53700.
* CDP-4-dehydro-6-deoxy-D-glucose => CDP-4-dehydro-3,6-dideoxy-D-glucose. CDP-4-dehydro-3,6-dideoxy-D-glucose + NADP+ + H2O <=> CDP-4-dehydro-6-deoxy-D-glucose + NADPH + H+ (R03392, EC 1.17.1.1). Catalysed by CDP-4-dehydro-6-deoxyglucose reductase, E3: STHU_53700.
* CDP-3,6-dideoxy-D-glucose <=> CDP-3,6-dideoxy-D-mannose (R04266, EC 5.1.3.10). Catalysed by CDP-paratose 2-epimerase: STHU_14620, STHU_14630.
* UDP-2-acetamido-2-deoxy-alpha-D-ribo-hex-3-uluronate => UDP-2-acetamido-3-amino-2,3-dideoxy-alpha-D-glucuronate. UDP-2-acetamido-2-deoxy-alpha-D-ribo-hex-3-uluronate + L-Glutamate <=> UDP-2-acetamido-3-amino-2,3-dideoxy-alpha-D-glucuronate + 2-Oxoglutarate (R10141, EC 2.6.1.98). Catalysed by UDP-2-acetamido-2-deoxy-ribo-hexuluronate aminotransferase: STHU_26610.
* UDP-N-acetyl-alpha-D-glucosamine <=> UDP-N-acetyl-D-mannosamine (R00420, EC 5.1.3.14). Catalysed by UDP-N-acetylglucosamine 2-epimerase (non-hydrolysing): STHU_01620.
* D-Mannose 1-phosphate <=> GDP-mannose. GTP + D-Mannose 1-phosphate <=> Diphosphate + GDP-mannose (R00885, EC 2.7.7.13). Catalysed by mannose-1-phosphate guanylyltransferase / mannose-6-phosphate isomerase: xanB (STHU_41320).
* D-Glucose 1-phosphate <=> UDP-glucose. UTP + D-Glucose 1-phosphate <=> Diphosphate + UDP-glucose (R00289, EC 2.7.7.9). Catalysed by UTP--glucose-1-phosphate uridylyltransferase: STHU_36680.
* N-Acetyl-alpha-D-glucosamine 1-phosphate => UDP-N-acetyl-alpha-D-glucosamine. UTP + N-Acetyl-alpha-D-glucosamine 1-phosphate <=> Diphosphate + UDP-N-acetyl-alpha-D-glucosamine (R00416, EC 2.7.7.23). Catalysed by bifunctional UDP-N-acetylglucosamine pyrophosphorylase / glucosamine-1-phosphate N-acetyltransferase: STHU_14300, glmU (STHU_17390).

This pathway is O-Antigen nucleotide sugar biosynthesis - Allostella humosa.
KEGG pathway shum00541
Class: Metabolism > Glycan biosynthesis and metabolism

Modules complete in this genome
* ADP-LDmanHep biosynthesis, sedoheptulose-7P => ADP-LDmanHep (M00064)
* dTDP-L-Rha biosynthesis, Glc-1P => dTDP-L-Rha (M00793)
* GDP-L-Fuc biosynthesis, GDP-Man => GDP-L-Fuc (M01016)
